Organism: Chitinophaga niabensis. Proteins placed by automatic annotation (unreviewed entries).

Member: tRNA-guanosine(34) preQ1 transglycosylase (EC 2.4.2.29). Genes: tgt (SAMN04488055_3268, A0A1N6HA90)
  7-aminomethyl-7-carbaguanine + guanosine(34) in tRNA = 7-aminomethyl-7-carbaguanosine(34) in tRNA + guanine [RHEA:24104]
Member: S-adenosylmethionine:tRNA ribosyltransferase-isomerase (EC 2.4.99.17). Genes: queA (SAMN04488055_3211, A0A1N6H6U4)
  7-aminomethyl-7-carbaguanosine(34) in tRNA + S-adenosyl-L-methionine = epoxyqueuosine(34) in tRNA + adenine + L-methionine + 2 H(+) [RHEA:32155]
Member: epoxyqueuosine reductase (EC 1.17.99.6). Genes: queG (SAMN04488055_1924, A0A1N6EZI7)
  epoxyqueuosine(34) in tRNA + AH2 = queuosine(34) in tRNA + A + H2O [RHEA:32159]

Pathway: tRNA-queuosine biosynthesis (trna modification) in Chitinophaga niabensis.
